# Phenylalanine, tyrosine and tryptophan biosynthesis - Mycolicibacterium duvalii
KEGG pathway mdu00400
Organism: Mycolicibacterium duvalii (Prokaryotes > Bacteria > Actinomycetota > Mycolicibacterium)
Projected from a reference pathway through KEGG orthologs, so not all of it need apply to this organism.
Only part of this genome's gene assignments is listed here.
Class: Metabolism > Amino acid metabolism

Shikimate pathway, phosphoenolpyruvate + erythrose-4P => chorismate (module M00022, partly present):
(1) Phosphoenolpyruvate + D-Erythrose 4-phosphate => 2-Dehydro-3-deoxy-D-arabino-heptonate 7-phosphate. Phosphoenolpyruvate + D-Erythrose 4-phosphate + H2O <=> 2-Dehydro-3-deoxy-D-arabino-heptonate 7-phosphate + Orthophosphate (R01826, EC 2.5.1.54). Catalysed by 3-deoxy-7-phosphoheptulonate synthase: aroG (MDUV_08920), MDUV_32700.
(2) 2-Dehydro-3-deoxy-D-arabino-heptonate 7-phosphate => 3-Dehydroquinate. 2-Dehydro-3-deoxy-D-arabino-heptonate 7-phosphate <=> 3-Dehydroquinate + Orthophosphate (R03083, EC 4.2.3.4). Catalysed by 3-dehydroquinate synthase: aroB (MDUV_17040).
(3) 3-Dehydroquinate <=> 3-Dehydroshikimate. 3-Dehydroquinate <=> 3-Dehydroshikimate + H2O (R03084, EC 4.2.1.10). Catalysed by 3-dehydroquinate dehydratase II: aroQ (MDUV_27550).
(4) 3-Dehydroshikimate <=> Shikimate. Reaction R02413.
(5) Shikimate => Shikimate 3-phosphate. Reaction R02412.
(6) Shikimate 3-phosphate <=> 5-O-(1-Carboxyvinyl)-3-phosphoshikimate. Phosphoenolpyruvate + Shikimate 3-phosphate <=> Orthophosphate + 5-O-(1-Carboxyvinyl)-3-phosphoshikimate (R03460, EC 2.5.1.19). Catalysed by 3-phosphoshikimate 1-carboxyvinyltransferase: aroA (MDUV_27680).
(7) 5-O-(1-Carboxyvinyl)-3-phosphoshikimate => Chorismate. 5-O-(1-Carboxyvinyl)-3-phosphoshikimate <=> Chorismate + Orthophosphate (R01714, EC 4.2.3.5). Catalysed by chorismate synthase: aroC (MDUV_17060).

Tryptophan biosynthesis, chorismate => tryptophan (module M00023, partly present):
(1) Chorismate => Anthranilate. Chorismate + Ammonia <=> Anthranilate + Pyruvate + H2O (R00985, EC 4.1.3.27). Catalysed by anthranilate synthase component I: trpE (MDUV_15360). Alternatively: Chorismate + L-Glutamine <=> Anthranilate + Pyruvate + L-Glutamate (R00986, EC 4.1.3.27). Catalysed by anthranilate synthase component I: trpE.
(2) Anthranilate <=> N-(5-Phospho-D-ribosyl)anthranilate. Reaction R01073.
(3) N-(5-Phospho-D-ribosyl)anthranilate <=> 1-(2-Carboxyphenylamino)-1-deoxy-D-ribulose 5-phosphate (R03509, EC 5.3.1.24). Catalysed by phosphoribosyl isomerase A: priA_1 (MDUV_15410).
(4) 1-(2-Carboxyphenylamino)-1-deoxy-D-ribulose 5-phosphate <=> Indoleglycerol phosphate. 1-(2-Carboxyphenylamino)-1-deoxy-D-ribulose 5-phosphate <=> Indoleglycerol phosphate + CO2 + H2O (R03508, EC 4.1.1.48). Catalysed by indole-3-glycerol phosphate synthase: trpC (MDUV_15340).
(5) Indoleglycerol phosphate <=> L-Tryptophan. L-Serine + Indoleglycerol phosphate <=> L-Tryptophan + D-Glyceraldehyde 3-phosphate + H2O (R02722, EC 4.2.1.20). Catalysed by tryptophan synthase alpha chain: trpA (MDUV_15320); tryptophan synthase beta chain: trpB (MDUV_15330).

Further reactions:
Prephenate => Phenylpyruvate. Prephenate <=> Phenylpyruvate + H2O + CO2 (R01373, EC 4.2.1.51). Catalysed by prephenate dehydratase: pheA (MDUV_45630).
Phenylpyruvate <=> L-Phenylalanine. L-Phenylalanine + 2-Oxoglutarate <=> Phenylpyruvate + L-Glutamate (R00694, EC 2.6.1.9). Catalysed by histidinol-phosphate aminotransferase: hisC (MDUV_15440), pat (MDUV_46140).
3-(4-Hydroxyphenyl)pyruvate <=> L-Tyrosine. L-Tyrosine + 2-Oxoglutarate <=> 3-(4-Hydroxyphenyl)pyruvate + L-Glutamate (R00734, EC 2.6.1.9). Catalysed by histidinol-phosphate aminotransferase: hisC, pat.
L-Arogenate => L-Phenylalanine. L-Arogenate <=> L-Phenylalanine + H2O + CO2 (R00691, EC 4.2.1.51). Catalysed by prephenate dehydratase: pheA.
Indoleglycerol phosphate <=> Indole. Indoleglycerol phosphate <=> Indole + D-Glyceraldehyde 3-phosphate (R02340, EC 4.2.1.20). Catalysed by tryptophan synthase alpha chain: trpA; tryptophan synthase beta chain: trpB.
Indole => L-Tryptophan. L-Serine + Indole <=> L-Tryptophan + H2O (R00674, EC 4.2.1.20). Catalysed by tryptophan synthase alpha chain: trpA; tryptophan synthase beta chain: trpB.
